Protein biosynthesis > ribosome biogenesis > large ribosomal subunit (LSU) > LSU processome > pre-60S ribosomal subunit nuclear export
Vaccinium macrocarpon, MapMan bin assignment (PLAZA 5.0)

Identifier: 17.1.2.2.2
Parent bin: Protein biosynthesis > ribosome biogenesis > large ribosomal subunit (LSU) > LSU processome
Child terms with annotated genes: Protein biosynthesis > ribosome biogenesis > large ribosomal subunit (LSU) > LSU processome > pre-60S ribosomal subunit nuclear export > NOC export complexes (5); Protein biosynthesis > ribosome biogenesis > large ribosomal subunit (LSU) > LSU processome > pre-60S ribosomal subunit nuclear export > export factor (ARX1) (1); Protein biosynthesis > ribosome biogenesis > large ribosomal subunit (LSU) > LSU processome > pre-60S ribosomal subunit nuclear export > export factor (Bud20) (1); Protein biosynthesis > ribosome biogenesis > large ribosomal subunit (LSU) > LSU processome > pre-60S ribosomal subunit nuclear export > ATP-dependent export factor (MDN1) (3); Protein biosynthesis > ribosome biogenesis > large ribosomal subunit (LSU) > LSU processome > pre-60S ribosomal subunit nuclear export > export factor (NMD3) (2); Protein biosynthesis > ribosome biogenesis > large ribosomal subunit (LSU) > LSU processome > pre-60S ribosomal subunit nuclear export > export factor (MRT4) (1)

Protein biosynthesis > ribosome biogenesis > large ribosomal subunit (LSU) > LSU processome > pre-60S ribosomal subunit nuclear export > NOC export complexes (5):
vmacro07162, vmacro09775, vmacro14086, vmacro15071, vmacro21749

Protein biosynthesis > ribosome biogenesis > large ribosomal subunit (LSU) > LSU processome > pre-60S ribosomal subunit nuclear export > export factor (ARX1) (1):
- vmacro20298

Protein biosynthesis > ribosome biogenesis > large ribosomal subunit (LSU) > LSU processome > pre-60S ribosomal subunit nuclear export > export factor (Bud20) (1):
- vmacro07293

Protein biosynthesis > ribosome biogenesis > large ribosomal subunit (LSU) > LSU processome > pre-60S ribosomal subunit nuclear export > ATP-dependent export factor (MDN1) (3):
vmacro22217, vmacro22218, vmacro22219

Protein biosynthesis > ribosome biogenesis > large ribosomal subunit (LSU) > LSU processome > pre-60S ribosomal subunit nuclear export > export factor (NMD3) (2):
- vmacro18145
- vmacro18519

Protein biosynthesis > ribosome biogenesis > large ribosomal subunit (LSU) > LSU processome > pre-60S ribosomal subunit nuclear export > export factor (MRT4) (1):
vmacro01777
